Chondroitin sulfate biosynthesis in Baryphthengus martii

Class: Glycan metabolism. Proteins placed by automatic annotation (unreviewed entries).

Member: protein xylosyltransferase (EC 2.4.2.26). Genes: Xylt2 (BARMAR_R04459, A0A7K9DXE2), Xylt1 (BARMAR_R12929, A0A7K9EV54)
  L-seryl-[protein] + UDP-alpha-D-xylose = 3-O-(beta-D-xylosyl)-L-seryl-[protein] + UDP + H(+) [RHEA:50192]
